Lipid metabolism > fatty acid metabolism > fatty acid degradation > auxiliary degradation activities > dienoyl-CoA isomerase
Spirodela polyrhiza, MapMan bin assignment (MapMan store resource 545)

Identifier: 5.1.9.5.2
Parent bin: Lipid metabolism > fatty acid metabolism > fatty acid degradation > auxiliary degradation activities

Genes assigned to this bin (1):
- spipo0g0135900
